A KEGG organism pathway
Organism: Draconibacterium orientale (Prokaryotes > Bacteria > Bacteroidota > Draconibacterium)
Projected from a reference pathway through KEGG orthologs, so not all of it need apply to this organism.

[Genes]
FH5T_17685: serine acetyltransferase [K00640; EC 2.3.1.30]
FH5T_21725: glycosyl transferase [K02851; EC 2.7.8.33, 2.7.8.35]
FH5T_15140: alginate O-acetyltransferase complex protein AlgI [K19294]

Name of this pathway: Exopolysaccharide biosynthesis - Draconibacterium orientale
KEGG pathway dori00543
Class: Metabolism > Glycan biosynthesis and metabolism
